Organism: Bagarius yarrelli. Proteins placed by automatic annotation (unreviewed entries).

Other members. Genes: Baya_11765 (A0A556V1J0), Baya_14437 (A0A556V8T2)

Pathway: UMP biosynthesis via de novo pathway (pyrimidine metabolism) in Bagarius yarrelli.
